Protoporphyrin-IX biosynthesis in Pectobacterium parmentieri

Class: Porphyrin-containing compound metabolism. Proteins placed by automatic annotation (unreviewed entries).

Sub-pathway: 5-aminolevulinate from L-glutamyl-tRNA(Glu)
Step 1 of 2: glutamyl-tRNA reductase (EC 1.2.1.70). Genes: hemA (W5S_2388, A0A0H3I949)
  (S)-4-amino-5-oxopentanoate + tRNA(Glu) + NADP(+) = L-glutamyl-tRNA(Glu) + NADPH + H(+) [RHEA:12344]
Step 2 of 2: glutamate-1-semialdehyde 2,1-aminomutase (EC 5.4.3.8). Genes: hemL (W5S_1079, A0A0H3I5H4)
  (S)-4-amino-5-oxopentanoate = 5-aminolevulinate [RHEA:14265]

Sub-pathway: coproporphyrinogen-III from 5-aminolevulinate
Step 1 of 4: porphobilinogen synthase (EC 4.2.1.24). Genes: W5S_4409 (A0A0H3IBI8)
  2 5-aminolevulinate = porphobilinogen + 2 H2O + H(+) [RHEA:24064]
Step 2 of 4: hydroxymethylbilane synthase (EC 2.5.1.61). Genes: hemC (W5S_4329, A0A0H3IBC3)
  4 porphobilinogen + H2O = hydroxymethylbilane + 4 NH4(+) [RHEA:13185]
Step 3 of 4: uroporphyrinogen-III synthase (EC 4.2.1.75). Genes: W5S_4330 (A0A0H3IAA0)
  hydroxymethylbilane = uroporphyrinogen III + H2O [RHEA:18965]
Step 4 of 4: uroporphyrinogen decarboxylase (EC 4.1.1.37). Genes: hemE (W5S_0234, A0A0H3I3I0)
  uroporphyrinogen III + 4 H(+) = coproporphyrinogen III + 4 CO2 [RHEA:19865]

Sub-pathway: protoporphyrinogen-IX from coproporphyrinogen-III (AdoMet route)
Step 1 of 1: coproporphyrinogen dehydrogenase (EC 1.3.98.3). Genes: W5S_4696 (A0A0H3IF68)
  coproporphyrinogen III + 2 S-adenosyl-L-methionine = protoporphyrinogen IX + 2 5'-deoxyadenosine + 2 L-methionine + 2 CO2 [RHEA:15425]

Sub-pathway: protoporphyrinogen-IX from coproporphyrinogen-III (O2 route)
Step 1 of 1: coproporphyrinogen oxidase (EC 1.3.3.3). Genes: hemF (W5S_0885, A0A0H3I0T1)
  coproporphyrinogen III + O2 + 2 H(+) = protoporphyrinogen IX + 2 CO2 + 2 H2O [RHEA:18257]

Sub-pathway: protoporphyrin-IX from protoporphyrinogen-IX
Step 1 of 1: protoporphyrinogen IX dehydrogenase (quinone) (EC 1.3.5.3). Genes: hemG (W5S_4399, A0A0H3IBH7)
  protoporphyrinogen IX + 3 a quinone = protoporphyrin IX + 3 a quinol [RHEA:65032]
  protoporphyrinogen IX + 3 a menaquinone = protoporphyrin IX + 3 a menaquinol [RHEA:27409]
  protoporphyrinogen IX + 3 a ubiquinone = protoporphyrin IX + 3 a ubiquinol [RHEA:63936]
